Glycerol degradation via glycerol kinase pathway in Sulfitobacter sabulilitoris

Class: Polyol metabolism. Proteins placed by automatic annotation (unreviewed entries).

Sub-pathway: sn-glycerol 3-phosphate from glycerol
Step 1 of 1: glycerol kinase (EC 2.7.1.30). Genes: glpK (FDT80_00700, A0A5S3PIG5)
  glycerol + ATP = sn-glycerol 3-phosphate + ADP + H(+) [RHEA:21644]
